RNA processing > organelle machinery > RNA modification > C-to-U RNA editing > RNA editing factor (OZ)
Chara braunii, MapMan bin assignment (PLAZA 5.0)

Identifier: 16.11.3.3.3
Parent bin: RNA processing > organelle machinery > RNA modification > C-to-U RNA editing

Genes assigned to this bin (1):
- CBR_g49234
